# Pathogenic Escherichia coli infection - Myotis yumanensis (Yuma myotis)
KEGG pathway myum05130
Organism: Myotis yumanensis (Yuma myotis) (Eukaryotes > Animals > Mammals > Chiroptera)
Projected from a reference pathway through KEGG orthologs, so not all of it need apply to this organism.
Class: Human Diseases > Infectious disease: bacterial

[Interactions and regulation (reference wiring, genes placed by orthology)]
138999308 [IGH] activates 138995475 [FCGR2A].
138995475 [FCGR2A] indirectly activates RAC1.
RAC1 activates the complex of WASF1/WASF2/WASF3 + ABI1/139013052 [ABI1] + NCKAP1L/139015180 [NCKAP1] + CYFIP1/CYFIP2 + BRK1.
SRC activates 138995475 [FCGR2A] by phosphorylation.
CYTH1 group (CYTH1, CYTH2, CYTH3, 139001212 [CYTH]) activates ARF6.
ARF6 activates ARF1/138994129 [ARF1_2]/138994187 [ARF1_2].
ARF1/138994129 [ARF1_2]/138994187 [ARF1_2] activates the complex of WASF1/WASF2/WASF3 + ABI1/139013052 [ABI1] + NCKAP1L/139015180 [NCKAP1] + CYFIP1/CYFIP2 + BRK1.
ARHGEF1 activates RHOA/139017424 [RHOA] and CDC42.
CDC42 indirectly activates ACTG1/ACTB.
RHOA/139017424 [RHOA] indirectly activates ACTG1/ACTB.
WASF1/WASF2/WASF3 activates ACTR2 group (ACTR2, ACTR3, ACTR3B, ARPC5, ARPC5L, ARPC4, ARPC3, ARPC1A, ARPC1B, ARPC2).
ACTR2 group activates ACTG1/ACTB.
MYO1D group (MYO1D, MYO1C, MYO1H, MYO1A, MYO1F, MYO1E, MYO1B, MYO1G, MYO5B, MYO5A, MYO5C, MYO6, MYO10, MYH10, MYH14, MYH9, MYH11) binds ACTG1/ACTB.
RAC1 activates WASF2.
WASF2 activates ACTR2 group.
F2 activates LPAR1 group (LPAR1, LPAR2, LPAR5, F2R).
LPAR1 group activates GNA12/GNA13.
GNA12/GNA13 activates ARHGEF1/ARHGEF11/ARHGEF12.
ARHGEF1/ARHGEF11/ARHGEF12 activates RHOA/139017424 [RHOA].
RHOA/139017424 [RHOA] activates ROCK1/ROCK2.
1-Acyl-sn-glycerol 3-phosphate activates LPAR1 group.
NHERF1 activates EZR.
EZR indirectly activates RHOA/139017424 [RHOA].
CDC42 activates WASL.
WASL activates ACTR2 group.
TUBB4A group (TUBB4A, TUBB, TUBB6, TUBB1, TUBB4B, 139000999 [TUBB], 139003667 [TUBB], 139003669 [TUBB]) inhibits ARHGEF2.
ARHGEF2 activates RHOA/139017424 [RHOA].
IL1B activates IL1R1.
IL1R1 activates the complex of MYD88 + TIRAP.
PTPN6/PTPN11 inhibits TRAF6.
TRAF6 activates the complex of TAB1/TAB2 + MAP3K7.
The complex of TAB1/TAB2 + MAP3K7 activates the complex of IKBKB + CHUK by phosphorylation.
The complex of TAB1/TAB2 + MAP3K7 indirectly activates MAPK1/MAPK3, MAPK10/MAPK9/MAPK8 and MAPK11 group (MAPK11, MAPK12, MAPK13, MAPK14).
The complex of IKBKB + CHUK phosphorylates NFKBIA/NFKBIB.
NFKBIA/NFKBIB dissociates from the complex of RELA + NFKB1.
The complex of RELA + NFKB1 induces expression of TNF, IL1B, IL6 and CXCL8.
MAPK10/MAPK9/MAPK8 activates FOS/JUN by phosphorylation.
FOS/JUN induces expression of TNF, IL1B, IL6 and CXCL8.
MAPK1/MAPK3 activates FOS/JUN by phosphorylation.
MAPK11 group activates FOS/JUN by phosphorylation.
NCK1 activates WIPF2/WIPF1/WIPF3.
WIPF2/WIPF1/WIPF3 activates WASL.
Lipopolysaccharide activates TLR4.
TLR4 activates the complex of MYD88 + TIRAP.
TLR5 activates MYD88.
MYD88 activates IRAK1/IRAK4.
IRAK1/IRAK4 activates TRAF6.
RPS3 activates RELA.
TNF activates TNFRSF1A.
TNFRSF1A activates TRADD and the complex of FADD + TRADD.
TRADD activates TRAF2.
TRAF2 activates RIPK1.
RIPK1 activates the complex of TAB1/TAB2 + MAP3K7.
The complex of FADD + TRADD activates CASP8.
CASP8 activates CASP3 and CASP7.
GAPDH group (GAPDH, 139005045 [GAPDH], 139015289 [GAPDH], 139019957 [GAPDH]) activates TRAF2.
FASLG activates FAS.
FAS activates FADD.
FADD activates CASP8.
TMBIM6 inhibits BAK1 and BAX.
BAX indirectly activates 138995397 [CYC]/139022150 [CYC].
138995397 [CYC]/139022150 [CYC] activates CASP9.
CASP9 activates CASP3 and CASP7.
BAK1 indirectly activates 138995397 [CYC]/139022150 [CYC].
ABCF2 indirectly inhibits CASP9.
NAIP activates NLRP4.
NLRP4 activates the complex of PYCARD + 139018515 [CASP1].
NLRP3 activates the complex of PYCARD + 139018515 [CASP1].
Lipopolysaccharide activates CASP4/139018298 [CASP4].
CASP4/139018298 [CASP4] activates 139018515 [CASP1].
139018515 [CASP1] activates IL18 and IL1B.

[Genes]
139005045: glyceraldehyde-3-phosphate dehydrogenase-like [K00134; EC 1.2.1.12]
GAPDH (139007405): (RefSeq) glyceraldehyde-3-phosphate dehydrogenase [K00134; EC 1.2.1.12]
139015289: glyceraldehyde-3-phosphate dehydrogenase-like [K00134; EC 1.2.1.12]
139019957: glyceraldehyde-3-phosphate dehydrogenase-like [K00134; EC 1.2.1.12]
F2 (139018912): (RefSeq) prothrombin [K01313; EC 3.4.21.5]
139018515: uncharacterized protein [K01370; EC 3.4.22.36]
BAX (138999802): apoptosis regulator BAX [K02159]
CASP3 (139005903): caspase 3 [K02187; EC 3.4.22.56]
FADD (139018843): FAS-associated death domain protein [K02373]
NFKB1 (138992969): nuclear factor NF-kappa-B p105 subunit [K02580]
NFKBIB (138996962): NF-kappa-B inhibitor beta [K02581]
RIPK1 (139003670): receptor-interacting serine/threonine-protein kinase 1 [K02861; EC 2.7.11.1]
RPS3 (139017348): small subunit ribosomal protein S3e [K02985]
TNF (139013297): tumor necrosis factor isoform X1 [K03156]
TNFRSF1A (139007415): tumor necrosis factor receptor superfamily member 1A [K03158]
TRADD (138997142): tumor necrosis factor receptor type 1-associated DEATH domain protein [K03171]
TRAF2 (139020579): TNF receptor-associated factor 2 [K03173; EC 2.3.2.27]
TRAF6 (139018874): (RefSeq) TNF receptor-associated factor 6 [K03175; EC 2.3.2.27]
F2R (139008688): coagulation factor II (thrombin) receptor [K03914]
LPAR1 (139020870): lysophosphatidic acid receptor 1 [K04289]
LPAR2 (139009950): lysophosphatidic acid receptor 2 [K04291]
GNA12 (139010159): guanine nucleotide-binding protein subunit alpha-12 [K04346]
MAPK1 (138997965): mitogen-activated protein kinase 1/3 [K04371; EC 2.7.11.24]
MAPK3 (139009286): mitogen-activated protein kinase 1/3 [K04371; EC 2.7.11.24]
FOS (139011136): (RefSeq) LOW QUALITY PROTEIN: protein c-Fos [K04379]
IL1R1 (139020135): interleukin-1 receptor type 1 isoform X1 [K04386]
FASLG (138995618): tumor necrosis factor ligand superfamily member 6 [K04389]
FAS (139021905): tumor necrosis factor receptor superfamily member 6 [K04390]
RAC1 (139010182): (RefSeq) ras-related C3 botulinum toxin substrate 1 isoform X1 [K04392]
CDC42 (139002967): (RefSeq) cell division control protein 42 homolog isoform X1 [K04393]
CASP4 (139017503): caspase 4 [K04394; EC 3.4.22.57, 3.4.22.64]
139018298: caspase 4 [K04394; EC 3.4.22.57, 3.4.22.64]
CASP7 (139021723): caspase 7 [K04397; EC 3.4.22.60]
CASP8 (139014915): caspase 8 [K04398; EC 3.4.22.61]
CASP9 (139002900): caspase 9 [K04399; EC 3.4.22.62]
TAB1 (139007576): TAK1-binding protein 1 [K04403]
TAB2 (139012099): TAK1-binding protein 2 [K04404]
PAK1 (139017363): (RefSeq) serine\/threonine-protein kinase PAK 1 [K04409; EC 2.7.11.1]
PAK2 (139003955): p21-activated kinase 2 [K04410; EC 2.7.11.1]
MAP3K7 (139012324): mitogen-activated protein kinase kinase kinase 7 [K04427; EC 2.7.11.25]
MAPK10 (138993863): mitogen-activated protein kinase 8/9/10 (c-Jun N-terminal kinase) [K04440; EC 2.7.11.24]
MAPK9 (139011301): mitogen-activated protein kinase 8/9/10 (c-Jun N-terminal kinase) [K04440; EC 2.7.11.24]
MAPK8 (139022111): mitogen-activated protein kinase 8/9/10 (c-Jun N-terminal kinase) [K04440; EC 2.7.11.24]
MAPK11 (139005829): p38 MAP kinase [K04441; EC 2.7.11.24]
MAPK12 (139007681): p38 MAP kinase [K04441; EC 2.7.11.24]
MAPK13 (139012572): p38 MAP kinase [K04441; EC 2.7.11.24]
MAPK14 (139012574): p38 MAP kinase [K04441; EC 2.7.11.24]
JUN (139003413): transcription factor AP-1 [K04448]
CHUK (139021820): inhibitor of nuclear factor kappa-B kinase subunit alpha [K04467; EC 2.7.11.10]
RHOA (138992454): (RefSeq) transforming protein RhoA [K04513]
139017424: transforming protein RhoA-like isoform X1 [K04513]
ROCK1 (139013980): Rho-associated protein kinase 1 [K04514; EC 2.7.11.39]
IL1B (139019504): interleukin-1 beta [K04519]
GNA13 (138994916): guanine nucleotide-binding protein subunit alpha-13 [K04639]
TNFSF10 (139004095): tumor necrosis factor ligand superfamily member 10 [K04721]
MYD88 (138992709): myeloid differentiation primary response protein MyD88 [K04729]
IRAK1 (138994550): interleukin-1 receptor-associated kinase 1 [K04730; EC 2.7.11.1]
IRAK4 (139007210): interleukin-1 receptor-associated kinase 4 [K04733; EC 2.7.11.1]
NFKBIA (139018949): (RefSeq) NF-kappa-B inhibitor alpha [K04734]
RELA (139018756): transcription factor p65 [K04735]
TIRAP (138997735): toll-interleukin 1 receptor (TIR) domain-containing adaptor protein [K05403]
IL6 (139016984): interleukin-6 [K05405]
IL18 (139017514): interleukin 18 [K05482]
BAIAP2 (138995117): (RefSeq) BAR\/IMD domain-containing adapter protein 2 isoform X1 [K05627]
ACTG1 (138995123): actin beta/gamma 1 [K05692]
ACTB (139010167): actin beta/gamma 1 [K05692]
PTPN6 (139007381): tyrosine-protein phosphatase non-receptor type 6 [K05697; EC 3.1.3.48]
FYN (139012247): (RefSeq) tyrosine-protein kinase Fyn isoform X1 [K05703; EC 2.7.10.2]
SRC (139013872): (RefSeq) proto-oncogene tyrosine-protein kinase Src isoform X1 [K05704; EC 2.7.10.2]
ITGB1 (139019888): (RefSeq) integrin beta-1 [K05719]
WASF2 (139003065): WAS protein family, member 2 [K05748]
CYFIP1 (138998500): cytoplasmic FMR1 interacting protein [K05749]
CYFIP2 (139010275): cytoplasmic FMR1 interacting protein [K05749]
NCKAP1L (139007065): NCK-associated protein 1 [K05750]
139015180: NCK-associated protein 1 [K05750]
BRK1 (139022458): chromosome 3 open reading frame 10 [K05752]
WASF1 (139012264): WAS protein family, member 1 [K05753]
ARPC5 (138995448): (RefSeq) actin-related protein 2\/3 complex subunit 5 [K05754]
ARPC5L (139020782): (RefSeq) actin-related protein 2\/3 complex subunit 5-like protein [K05754]
ARPC4 (138992167): (RefSeq) actin-related protein 2\/3 complex subunit 4 isoform X1 [K05755]
ARPC3 (138997605): (RefSeq) actin-related protein 2\/3 complex subunit 3 [K05756]
ARPC1A (139008859): (RefSeq) actin-related protein 2\/3 complex subunit 1A [K05757]
ARPC1B (139008864): (RefSeq) actin-related protein 2\/3 complex subunit 1B [K05757]
ARPC2 (139014997): (RefSeq) actin-related protein 2\/3 complex subunit 2 [K05758]
WASF3 (139006785): WAS protein family, member 3 [K06083]
CLDN7 (138994897): claudin [K06087]
CLDN5 (138997540): claudin [K06087]
CLDN34 (139000590): claudin [K06087]
CLDN19 (139001761): claudin [K06087]
CLDN16 (139002217): claudin [K06087]
CLDN11 (139002263): claudin [K06087]
CLDN14 (139002344): claudin [K06087]
139002364: claudin [K06087]
139002365: claudin [K06087]
CLDN1 (139003996): claudin [K06087]
CLDN22 (139004829): claudin [K06087]
CLDN23 (139004863): claudin [K06087]
CLDN10 (139004956): claudin [K06087]
139005820: claudin [K06087]
CLDN6 (139008265): claudin [K06087]
CLDN9 (139008266): claudin [K06087]
CLDN15 (139008930): claudin [K06087]
CLDN3 (139008964): claudin [K06087]
CLDN4 (139008969): claudin [K06087]
CLDN20 (139013007): claudin [K06087]
CLDN12 (139016330): claudin [K06087]
CLDN18 (139022382): claudin [K06087]
OCLN (139008648): occludin [K06088]
HCLS1 (139003886): (RefSeq) hematopoietic lineage cell-specific protein [K06106]
CTTN (139018582): (RefSeq) src substrate cortactin isoform X1 [K06106]
ABCF2 (139016069): ATP-binding cassette, subfamily F, member 2 [K06185]
138995475: low affinity immunoglobulin gamma Fc region receptor III-A-like isoform X1 [K06472]
ABL1 (139020682): abelson tyrosine-protein kinase 1 [K06619; EC 2.7.10.2]
138999308: uncharacterized protein [K06856]
IKBKB (139006025): inhibitor of nuclear factor kappa-B kinase subunit beta [K07209; EC 2.7.11.10]
PTPN11 (138997895): tyrosine-protein phosphatase non-receptor type 11 [K07293; EC 3.1.3.48]
NCK1 (139022380): NCK adaptor protein 1 [K07365]
139000999: tubulin beta [K07375]
139003667: tubulin beta [K07375]
139003669: tubulin beta [K07375]
TUBB4A (139010897): tubulin beta [K07375]
TUBB (139012736): tubulin beta [K07375]
TUBB6 (139014031): tubulin beta [K07375]
TUBB1 (139014401): tubulin beta [K07375]
TUBB4B (139020606): tubulin beta [K07375]
ARHGEF12 (139017601): (RefSeq) rho guanine nucleotide exchange factor 12 isoform X1 [K07532]
RAB1A (139019953): (RefSeq) ras-related protein Rab-1A [K07874]
138994129: ADP-ribosylation factor 2-like isoform X1 [K07937]
138994187: ADP-ribosylation factor 2-like isoform X1 [K07937]
ARF1 (139011265): (RefSeq) ADP-ribosylation factor 1 [K07937]
ARF6 (139013846): (RefSeq) ADP-ribosylation factor 6 [K07941]
EZR (139012057): ezrin [K08007]
LPAR5 (139005710): lysophosphatidic acid receptor 5 [K08390]
138995397: cytochrome c-like [K08738]
139022150: cytochrome c-like [K08738]
CXCL8 (139006904): (RefSeq) interleukin-8 [K10030]
TLR4 (139020814): (RefSeq) toll-like receptor 4 [K10160]
TLR5 (138999146): toll-like receptor 5 [K10168]
MYH10 (138995139): myosin heavy chain 9/10/11/14 [K10352]
MYH14 (139000390): myosin heavy chain 9/10/11/14 [K10352]
MYH9 (139007519): myosin heavy chain 9/10/11/14 [K10352]
MYH11 (139009028): myosin heavy chain 9/10/11/14 [K10352]
MYO1D (138994405): (RefSeq) unconventional myosin-Id [K10356]
MYO1C (138994742): (RefSeq) unconventional myosin-Ic isoform X1 [K10356]
MYO1H (138998159): (RefSeq) unconventional myosin-Ih [K10356]
MYO1A (139007004): (RefSeq) LOW QUALITY PROTEIN: unconventional myosin-Ia [K10356]
MYO1F (139011231): (RefSeq) unconventional myosin-If [K10356]
MYO1E (139014831): (RefSeq) unconventional myosin-Ie isoform X1 [K10356]
MYO1B (139014873): (RefSeq) unconventional myosin-Ib isoform X1 [K10356]
MYO1G (139016602): (RefSeq) unconventional myosin-Ig isoform X1 [K10356]
MYO5B (139014204): (RefSeq) unconventional myosin-Vb isoform X1 [K10357]
MYO5A (139015179): (RefSeq) unconventional myosin-Va isoform X1 [K10357]
MYO5C (139015198): (RefSeq) unconventional myosin-Vc [K10357]
MYO6 (139012376): (RefSeq) unconventional myosin-VI isoform X1 [K10358]
NUCLEOLIN (139015102): nucleolin [K11294]
139015103: nucleolin [K11294]
ARHGEF1 (138996653): (RefSeq) rho guanine nucleotide exchange factor 1 isoform X1 [K12330]
ARHGEF11 (138995732): (RefSeq) rho guanine nucleotide exchange factor 11 isoform X1 [K12331]
MYO10 (139008561): myosin X [K12559]
ARHGEF2 (138996071): (RefSeq) rho guanine nucleotide exchange factor 2 isoform X1 [K12791]
PYCARD (139008344): apoptosis-associated speck-like protein containing a CARD [K12799]
NLRP3 (139009994): (RefSeq) NACHT, LRR and PYD domains-containing protein 3 isoform X1 [K12800]
NAIP (139008652): baculoviral IAP repeat-containing protein 1 [K12807]
NHERF1 (138995100): sodium/hydrogen exchange regulatory cofactor NHE-RF1 [K13365]
SEC24A (139010477): (RefSeq) protein transport protein Sec24A isoform X1 [K14007]
SEC24D (139011321): (RefSeq) protein transport protein Sec24D isoform X1 [K14007]
SEC24C (139022027): (RefSeq) protein transport protein Sec24C isoform X1 [K14007]
SEC24B (139022430): (RefSeq) protein transport protein Sec24B isoform X1 [K14007]
BAK1 (139013263): Bcl-2 homologous antagonist/killer [K14021]
ACTR2 (139019954): (RefSeq) actin-related protein 2 isoform X1 [K17260]
ROCK2 (139019695): Rho-associated protein kinase 2 [K17388; EC 2.7.11.39]
CYTH1 (138993779): (RefSeq) cytohesin-1 isoform X1 [K18441]
CYTH2 (138999635): (RefSeq) cytohesin-2 [K18441]
139001212: LOW QUALITY PROTEIN: cytohesin-4-like [K18441]
CYTH3 (139010184): (RefSeq) cytohesin-3 [K18441]
ACTR3 (139015364): (RefSeq) actin-related protein 3 [K18584]
ACTR3B (139016053): (RefSeq) actin-related protein 3B isoform X1 [K18584]
WIPF2 (138994501): (RefSeq) WAS\/WASL-interacting protein family member 2 [K19475]
WIPF1 (139015222): (RefSeq) WAS\/WASL-interacting protein family member 1 [K19475]
WIPF3 (139016452): (RefSeq) LOW QUALITY PROTEIN: WAS\/WASL-interacting protein family member 3 [K19475]
BAIAP2L1 (139010194): (RefSeq) BAR\/IMD domain-containing adapter protein 2-like 1 isoform X1 [K20127]
TMED10 (139011140): (RefSeq) transmembrane emp24 domain-containing protein 10 [K20352]
TMBIM6 (139007156): Bax inhibitor 1 [K21889]
NLRP4 (139000168): (RefSeq) NACHT, LRR and PYD domains-containing protein 4 [K22265]
WASL (139016168): (RefSeq) actin nucleation-promoting factor WASL isoform X1 [K23612]
139013052: abl interactor 1 [K23649]
ABI1 (139022065): abl interactor 1 [K23649]
